# Photosynthesis > CAM/C4 photosynthesis > phosphoenolpyruvate (PEP) carboxylase activity > PEP carboxylase

Organism: Galdieria sulphuraria
Source: MapMan bin assignment (Mercator4 X4, Ensembl Plants 39)

Genes assigned to this bin (1):
- Gasu_26370 (phosphoenolpyruvate carboxylase)

Identifier: 1.4.1.1
Parent bin: Photosynthesis > CAM/C4 photosynthesis > phosphoenolpyruvate (PEP) carboxylase activity
